A KEGG organism pathway
Organism: Ornithinimicrobium pulveris Y1847
Projected from a reference pathway through KEGG orthologs, so not all of it need apply to this organism.
Only part of this genome's gene assignments is listed here.

[Reactions]
  2-Dehydro-3-deoxy-D-arabino-heptonate 7-phosphate => 3-Dehydroquinate. 2-Dehydro-3-deoxy-D-arabino-heptonate 7-phosphate <=> 3-Dehydroquinate + Orthophosphate (R03083, EC 4.2.3.4). Catalysed by 3-dehydroquinate synthase: aroB (ACQBAT_08970).
  Phenylpyruvate <=> L-Phenylalanine. L-Phenylalanine + 2-Oxoglutarate <=> Phenylpyruvate + L-Glutamate (R00694, EC 2.6.1.9). Catalysed by histidinol-phosphate aminotransferase: hisC (ACQBAT_07640), hisC (ACQBAT_13815).
  3-(4-Hydroxyphenyl)pyruvate <=> L-Tyrosine. L-Tyrosine + 2-Oxoglutarate <=> 3-(4-Hydroxyphenyl)pyruvate + L-Glutamate (R00734, EC 2.6.1.9). Catalysed by histidinol-phosphate aminotransferase: hisC.

This pathway is Phenylalanine, tyrosine and tryptophan biosynthesis - Ornithinimicrobium pulveris Y1847.
KEGG pathway opu00400
Class: Metabolism > Amino acid metabolism
